# Protein biosynthesis > ribosome biogenesis > large ribosomal subunit (LSU) > LSU proteome > component RPL35a

Organism: Calamus simplicifolius
Source: MapMan bin assignment (PLAZA 5.0)

Genes assigned to this bin (4):
CALSI_Maker00021089 CALSI_Maker00025938 CALSI_Maker00000810 CALSI_Maker00002022

Identifier: 17.1.2.1.36
Parent bin: Protein biosynthesis > ribosome biogenesis > large ribosomal subunit (LSU) > LSU proteome
